FAD biosynthesis in Treponema porcinum

Class: Cofactor biosynthesis. Proteins placed by automatic annotation (unreviewed entries).

Sub-pathway: FAD from FMN
Step 1 of 1: FAD synthase (EC 2.7.7.2). Genes: SAMN02745149_01327 (A0A1T4KUX3)
  FMN + ATP + H(+) = FAD + diphosphate [RHEA:17237]
